# Nucleotide metabolism > pyrimidines > de novo biosynthesis > CTP synthetase

Organism: Brassica napus
Source: MapMan bin assignment (PLAZA 5.0)

Genes assigned to this bin (17):
- A01p12030
- A02p24510
- A03p52400
- A05p10790
- A05p36830
- A07p09610
- A09p35490
- BNapus_Darmor_BZH_scaffold_149p00190
- C01p14330
- C01p52510
- C02p38740
- C03p45830
- C04p13900
- C05p29880
- C05p55280
- C07p14880
- C07p50860

Identifier: 6.2.1.6
Parent bin: Nucleotide metabolism > pyrimidines > de novo biosynthesis
